L-kynurenine degradation in Meinhardsimonia xiamenensis

Class: Amino-acid degradation. Proteins placed by automatic annotation (unreviewed entries).

Sub-pathway: L-alanine and anthranilate from L-kynurenine
Step 1 of 1: kynureninase (EC 3.7.1.3). Genes: kynU (SAMN05216257_103234, A0A1G9CV60)
  L-kynurenine + H2O = anthranilate + L-alanine + H(+) [RHEA:16813]
  3-hydroxy-L-kynurenine + H2O = 3-hydroxyanthranilate + L-alanine + H(+) [RHEA:25143]
